N-acetylneuraminate degradation in Georgenia muralis

Class: Amino-sugar metabolism. Proteins placed by automatic annotation (unreviewed entries).

Sub-pathway: D-fructose 6-phosphate from N-acetylneuraminate
Step 3 of 5: N-acylglucosamine-6-phosphate 2-epimerase (EC 5.1.3.9). Genes: nanE (EDD32_0688, A0A3N4Z337)
  an N-acyl-D-glucosamine 6-phosphate = an N-acyl-D-mannosamine 6-phosphate [RHEA:23932]
Step 5 of 5: glucosamine-6-phosphate deaminase (EC 3.5.99.6). Genes: nagB (EDD32_2181, A0A3N5A7L5)
  alpha-D-glucosamine 6-phosphate + H2O = beta-D-fructose 6-phosphate + NH4(+) [RHEA:12172]
